Protein neddylation in Emergomyces africanus

Class: Protein modification. Proteins placed by automatic annotation (unreviewed entries).

Other members. Genes: ACJ72_02411 (A0A1B7P2J1), ACJ72_00234 (A0A1B7P8N8)
